AGORA2 Ochrobactrum anthropi CTS 325: genome-scale metabolic model of Ochrobactrum anthropi CTS 325 (version 2.01)
AGORA2 reconstructs the metabolism of human-associated microbes: drafts from KBase/ModelSEED refined with the DEMETER pipeline (Heinken et al. 2023, PMID 36658342).

The model has 2112 reactions, 2076 metabolites and 1459 genes. Metabolites by compartment: cytoplasm 1786, extracellular 145, periplasm 145.
Reactions are grouped by the subsystem they have in other AGORA2 strains.

Subsystems (reactions, genes):
- Transport, periplasmatic: 297, 0
- Glycerophospholipid metabolism: 197, 81
- Fatty acid synthesis: 159, 49
- Exchange/demand reaction: 158, 119
- Xenobiotics metabolism: 74, 51
- Nucleotide interconversion: 61, 47
- Valine, leucine, and isoleucine metabolism: 46, 57
- Arginine and proline metabolism: 40, 78
- Cell wall biosynthesis: 37, 44
- Vitamin B12 metabolism: 32, 29
- Pentose phosphate pathway: 31, 53
- Folate metabolism: 30, 43
- Fatty acid oxidation: 30, 33
- Lipopolysaccharide biosynthesis: 30, 19
- Methionine and cysteine metabolism: 29, 40
- Fructose and mannose metabolism: 28, 47
- Pentose and glucuronate interconversions: 27, 37
- Glycolysis/gluconeogenesis: 27, 59
- Glycine, serine, alanine, and threonine metabolism: 27, 53
- Pyruvate metabolism: 25, 59
- Flavonoid, isoflavonoid, and polyphenol metabolism: 25, 30
- Citric acid cycle: 21, 26
- Histidine metabolism: 21, 50
- NAD metabolism: 20, 25
- Respiration: 20, 22
- Terpenoid backbone biosynthesis: 20, 11
- Glyoxylate and dicarboxylate metabolism: 20, 48
- Lysine metabolism: 19, 30
- Phenylalanine metabolism: 19, 32
- Tryptophan metabolism: 18, 28
- Peptide metabolism: 18, 6
- Vitamin B6 metabolism: 17, 33
- Starch and sucrose metabolism: 16, 14
- Pyrimidine catabolism: 16, 19
- Propanoate metabolism: 15, 28
- Inositol phosphate metabolism: 15, 18
- Ubiquinone and other terpenoid-quinone biosynthesis: 15, 9
- Miscellaneous: 14, 37
- Glutamate metabolism: 14, 19
- Aminosugar metabolism: 14, 24
- Alanine and aspartate metabolism: 14, 26
- Reactions with no subsystem: 14, 5
- Tyrosine metabolism: 13, 42
- Purine catabolism: 13, 22
- CoA synthesis: 12, 13
- Butanoate metabolism: 12, 20
- Sulfur metabolism: 12, 26
- Vitamin B2 metabolism: 12, 18
- Benzoate degradation: 11, 13
- Glutathione metabolism: 11, 20
- Purine synthesis: 11, 12
- Thiamine metabolism: 11, 18
- Beta-alanine metabolism: 10, 38
- Urea cycle: 10, 21
- Ascorbate and aldarate metabolism: 9, 13
- Pyrimidine synthesis: 9, 17
- Heme synthesis: 9, 9
- Aminobenzoate degradation: 8, 9
- N-glycan degradation: 8, 9
- Galactose metabolism: 8, 17
- Sphingolipid metabolism: 6, 3
- Glucosinolate biosynthesis: 6, 1
- O-glycan degradation: 6, 4
- Nitrogen metabolism: 6, 8
- Methane metabolism: 5, 7
- Biotin metabolism: 5, 7
- Vitamin A metabolism: 5, 14
- Cholesterol metabolism: 5, 9
- Naphthalene degradation: 5, 5
- Others: 5, 7
- Unassigned: 5, 9
- Nucleotide salvage pathway: 4, 6
- Transport, extracellular: 4, 2
- Atrazine degradation: 4, 5
- Drug metabolism: 4, 3
- Steroid metabolism: 4, 15
- Bile acid metabolism: 4, 9
- Selenoamino acid metabolism: 4, 6
- Zeatin biosynthesis: 3, 3
- D-Arginine and D-ornithine metabolism: 3, 3
- Cyanoamino acid metabolism: 3, 7
- Nucleotide sugar metabolism: 3, 8
- Squalene and cholesterol synthesis: 3, 6
- Geraniol degradation: 3, 12
- Tetrahydrobiopterin metabolism: 3, 3
- Xylene degradation: 3, 3
- Fatty acid biosynthesis: 3, 8
- ROS detoxification: 3, 8
- Biosynthesis of 12-, 14- and 16-membered macrolides: 2, 1
- Polycyclic aromatic hydrocarbon degradation: 2, 3
- Toluene degradation: 2, 9
- Carbon fixation pathways in prokaryotes: 2, 12
- Caffeine metabolism: 2, 2
- Vitamin C metabolism: 2, 1
- Limonene and pinene degradation: 2, 2
- Bile acid synthesis: 2, 10
- Isoquinoline alkaloid biosynthesis: 2, 2
- Taurine and hypotaurine metabolism: 2, 3
- Plant polysaccharide degradation: 1, 1
- Polyketide sugar unit biosynthesis: 1, 1
- Stilbene, coumarine and lignin synthesis: 1, 2
- C5-branched dibasic acid metabolism: 1, 1
- Diphthamide synthesis: 1, 1
- Nicotine degradation: 1, 2
- tRNA Charging: 1, 1
- Biosynthesis of siderophore group nonribosomal peptides: 1, 1
- Histone phosphorylation: 1, 3
- Primary amine metabolism: 1, 7
- Chloroalkane and chloroalkene degradation: 1, 1
- Oxalate metabolism: 1, 1
- Oxidative phosphorylation: 1, 3
- Lipoate metabolism: 1, 1
- Carbon fixation in photosynthetic organisms: 1, 2
- CoA catabolism: 1, 1